# APG1_LIKE_KINASE_PPC:4.1.7

Organism: Gossypium arboreum
Source: PlantGSEA

PPC:4.1.7 APG1 Like Kinase

Genes (4):
- Cotton_A_15660
- Cotton_A_10908
- Cotton_A_33556
- Cotton_A_22675
